A KEGG organism pathway
Organism: Kwoniella dendrophila (Eukaryotes > Fungi > Basidiomycetes > Tremellomycetes)
The steps and any description are KEGG's general ones. This genome's genes are matched to them by orthology.

Reaction sequence 1:
(1) L-Glutamate => 4-Aminobutanoate. L-Glutamate <=> 4-Aminobutanoate + CO2 (R00261, EC 4.1.1.15). Catalysed by glutamate decarboxylase: L201_000389 (91091061).
(2) 4-Aminobutanoate <=> Succinate semialdehyde. 4-Aminobutanoate + 2-Oxoglutarate <=> Succinate semialdehyde + L-Glutamate (R01648, EC 2.6.1.19). Catalysed by 4-aminobutyrate aminotransferase: L201_001021 (91091693), L201_001935 (91092607); 4-aminobutyrate aminotransferase / (S)-3-amino-2-methylpropionate transaminase: L201_007932 (91098600).
(3) Succinate semialdehyde => Succinate. Succinate semialdehyde + NAD+ + H2O <=> Succinate + NADH + H+ (R00713, EC 1.2.1.16). Catalysed by succinate-semialdehyde dehydrogenase / glutarate-semialdehyde dehydrogenase: L201_001932 (91092604), L201_002112 (91092784). Alternatively: Succinate semialdehyde + NADP+ + H2O <=> Succinate + NADPH + H+ (R00714, EC 1.2.1.16, 1.2.1.79). Catalysed by succinate-semialdehyde dehydrogenase / glutarate-semialdehyde dehydrogenase: L201_001932, L201_002112.

Further reactions:
  L-Glutamate <=> Ammonia + 2-Oxoglutarate. L-Glutamate + NAD+ + H2O <=> 2-Oxoglutarate + Ammonia + NADH + H+ (R00243, EC 1.4.1.2). Catalysed by glutamate dehydrogenase: L201_001921 (91092593).
  L-Glutamine + 2-Oxoglutarate => L-Glutamate. 2 L-Glutamate + NAD+ <=> L-Glutamine + 2-Oxoglutarate + NADH + H+ (R00093, EC 1.4.1.14). Catalysed by glutamate synthase (NADH): L201_001592 (91092264).
  L-Glutamate <=> Ammonia + 2-Oxoglutarate. L-Glutamate + NADP+ + H2O <=> 2-Oxoglutarate + Ammonia + NADPH + H+ (R00248, EC 1.4.1.4). Catalysed by glutamate dehydrogenase (NADP+): L201_002754 (91093426).
  L-Glutamate => L-Glutamine. ATP + L-Glutamate + Ammonia <=> ADP + Orthophosphate + L-Glutamine (R00253, EC 6.3.1.2). Catalysed by glutamine synthetase: L201_005080 (91095750), L201_007145 (91097814).
  L-Glutamine => Ammonia + L-Glutamate. L-Glutamine + H2O <=> L-Glutamate + Ammonia (R00256, EC 6.3.5.5). Catalysed by carbamoyl-phosphate synthase large subunit: L201_001355 (91092027); carbamoyl-phosphate synthase small subunit: L201_002008 (91092680); carbamoyl-phosphate synthase / aspartate carbamoyltransferase: L201_005772 (91096442).
  L-Glutamine => Carbamoyl phosphate. 2 ATP + L-Glutamine + HCO3- + H2O <=> 2 ADP + Orthophosphate + L-Glutamate + Carbamoyl phosphate (R00575, EC 6.3.5.5). Catalysed by carbamoyl-phosphate synthase large subunit: L201_001355; carbamoyl-phosphate synthase small subunit: L201_002008; carbamoyl-phosphate synthase / aspartate carbamoyltransferase: L201_005772.
  2-Oxoglutaramate => 2-Oxoglutarate. 2-Oxoglutaramate + H2O <=> 2-Oxoglutarate + Ammonia (R00269, EC 3.5.1.3). Catalysed by omega-amidase: L201_002880 (91093551).
  L-Glutamine => D-Glucosamine 6-phosphate. L-Glutamine + D-Fructose 6-phosphate <=> L-Glutamate + D-Glucosamine 6-phosphate (R00768, EC 2.6.1.16). Catalysed by glutamine---fructose-6-phosphate transaminase (isomerizing): L201_003605 (91094275).
  L-Glutamine => 5-Phosphoribosylamine. 5-Phosphoribosylamine + Diphosphate + L-Glutamate <=> L-Glutamine + 5-Phospho-alpha-D-ribose 1-diphosphate + H2O (R01072, EC 2.4.2.14). Catalysed by amidophosphoribosyltransferase: L201_001031 (91091703).
  L-Alanine <=> Pyruvate. L-Alanine + 2-Oxoglutarate <=> Pyruvate + L-Glutamate (R00258, EC 2.6.1.2). Catalysed by alanine transaminase: L201_005358 (91096028).
  L-Alanine => Pyruvate. L-Alanine + Glyoxylate <=> Pyruvate + Glycine (R00369, EC 2.6.1.44). Catalysed by alanine-glyoxylate transaminase / serine-glyoxylate transaminase / serine-pyruvate transaminase: L201_003959 (91094629).
  2-Oxosuccinamate => Oxaloacetate. 2-Oxosuccinamate + H2O <=> Oxaloacetate + Ammonia (R00348, EC 3.5.1.3). Catalysed by omega-amidase: L201_002880.
  L-Aspartate <=> Oxaloacetate. L-Aspartate + 2-Oxoglutarate <=> Oxaloacetate + L-Glutamate (R00355, EC 2.6.1.1). Catalysed by aspartate aminotransferase, cytoplasmic: L201_000532 (91091204); aspartate aminotransferase, mitochondrial: L201_007463 (91098131), L201_007478 (91098146).
  L-Aspartate <=> L-Asparagine. ATP + L-Aspartate + L-Glutamine + H2O <=> AMP + Diphosphate + L-Asparagine + L-Glutamate (R00578, EC 6.3.5.4). Catalysed by asparagine synthase (glutamine-hydrolysing): L201_002960 (91093631).
  L-Aspartate => N6-(1,2-Dicarboxyethyl)-AMP. GTP + IMP + L-Aspartate <=> GDP + Orthophosphate + N6-(1,2-Dicarboxyethyl)-AMP (R01135, EC 6.3.4.4). Catalysed by adenylosuccinate synthase: L201_001034 (91091706).
  N6-(1,2-Dicarboxyethyl)-AMP => Fumarate. N6-(1,2-Dicarboxyethyl)-AMP <=> Fumarate + AMP (R01083, EC 4.3.2.2). Catalysed by adenylosuccinate lyase: L201_007741 (91098409).
  L-Aspartate => N-Carbamoyl-L-aspartate. Carbamoyl phosphate + L-Aspartate <=> Orthophosphate + N-Carbamoyl-L-aspartate (R01397, EC 2.1.3.2). Catalysed by carbamoyl-phosphate synthase / aspartate carbamoyltransferase: L201_005772.
  L-Aspartate => N-(L-Arginino)succinate. ATP + L-Citrulline + L-Aspartate <=> AMP + Diphosphate + N-(L-Arginino)succinate (R01954, EC 6.3.4.5). Catalysed by argininosuccinate synthase: L201_001872 (91092544).
  N-(L-Arginino)succinate => Fumarate. N-(L-Arginino)succinate <=> Fumarate + L-Arginine (R01086, EC 4.3.2.1). Catalysed by argininosuccinate lyase: L201_000994 (91091666).

Name of this pathway: Alanine, aspartate and glutamate metabolism - Kwoniella dendrophila
KEGG pathway kep00250
Class: Metabolism > Amino acid metabolism

Modules complete in this genome:
  GABA (gamma-Aminobutyrate) shunt (M00027)
